Organism: Glycine max
Source: MapMan bin assignment (PLAZA 5.0)

Genes assigned to this bin (2):
- LOC100792441 (protein OS-9-like)
- LOC100803528 (protein OS-9 homolog)

MapMan bin: Protein homeostasis > ubiquitin-proteasome system > membrane-associated protein degradation > ER-associated protein degradation (ERAD) > HRD1 E3 ubiquitin ligase complex > substrate recruitment component OS9
Identifier: 19.2.4.2.1.4
Parent bin: Protein homeostasis > ubiquitin-proteasome system > membrane-associated protein degradation > ER-associated protein degradation (ERAD) > HRD1 E3 ubiquitin ligase complex
